Organism: Caulobacter henricii. Proteins placed by automatic annotation (unreviewed entries).

Sub-pathway: CDP-diacylglycerol from sn-glycerol 3-phosphate
Step 3 of 3: phosphatidate cytidylyltransferase (EC 2.7.7.41). Genes: AQ619_08645 (A0A0P0NZ73)
  a 1,2-diacyl-sn-glycero-3-phosphate + CTP + H(+) = a CDP-1,2-diacyl-sn-glycerol + diphosphate [RHEA:16229]

Pathway: CDP-diacylglycerol biosynthesis (phospholipid metabolism) in Caulobacter henricii.
